A KEGG organism pathway
Organism: Burkholderia ubonensis (Prokaryotes > Bacteria > Betaproteobacteria > Burkholderia)
Projected from a reference pathway through KEGG orthologs, so not all of it need apply to this organism.

## Reaction sequence 1
Step 1: Sedoheptulose 7-phosphate <=> D-glycero-beta-D-manno-Heptose 7-phosphate (R05645, EC 5.3.1.28). Catalysed by D-sedoheptulose 7-phosphate isomerase: BW23_1467.
Step 2: D-glycero-beta-D-manno-Heptose 7-phosphate => D-glycero-beta-D-manno-Heptose 1,7-bisphosphate. ATP + D-glycero-beta-D-manno-Heptose 7-phosphate <=> ADP + D-glycero-beta-D-manno-Heptose 1,7-bisphosphate (R05646, EC 2.7.1.167). Catalysed by D-glycero-beta-D-manno-heptose-7-phosphate kinase: rfaE1 (BW23_682).
Step 3: D-glycero-beta-D-manno-Heptose 1,7-bisphosphate => D-glycero-beta-D-manno-Heptose 1-phosphate. D-glycero-beta-D-manno-Heptose 1,7-bisphosphate + H2O <=> D-glycero-beta-D-manno-Heptose 1-phosphate + Orthophosphate (R05647, EC 3.1.3.82). Catalysed by D-glycero-D-manno-heptose 1,7-bisphosphate phosphatase: BW23_2196.
Step 4: D-glycero-beta-D-manno-Heptose 1-phosphate => ADP-D-glycero-beta-D-manno-heptose. ATP + D-glycero-beta-D-manno-Heptose 1-phosphate <=> Diphosphate + ADP-D-glycero-beta-D-manno-heptose (R05644, EC 2.7.7.70). Catalysed by D-glycero-beta-D-manno-heptose 1-phosphate adenylyltransferase: rfaE2 (BW23_1976).
Step 5: ADP-D-glycero-beta-D-manno-heptose <=> ADP-L-glycero-beta-D-manno-heptose (R05176, EC 5.1.3.20). Catalysed by ADP-L-glycero-D-manno-heptose 6-epimerase: rfaD (BW23_681).

## Reaction sequence 2
Step 1: D-Ribulose 5-phosphate <=> D-Arabinose 5-phosphate. D-Arabinose 5-phosphate <=> D-Ribulose 5-phosphate (R01530, EC 5.3.1.13). Catalysed by arabinose-5-phosphate isomerase: BW23_2099.
Step 2: D-Arabinose 5-phosphate => 3-Deoxy-D-manno-octulosonate 8-phosphate. 3-Deoxy-D-manno-octulosonate 8-phosphate + Orthophosphate <=> Phosphoenolpyruvate + D-Arabinose 5-phosphate + H2O (R03254, EC 2.5.1.55). Catalysed by 2-dehydro-3-deoxyphosphooctonate aldolase (KDO 8-P synthase): kdsA (BW23_2808).
Step 3: 3-Deoxy-D-manno-octulosonate 8-phosphate => 3-Deoxy-D-manno-octulosonate. 3-Deoxy-D-manno-octulosonate 8-phosphate + H2O <=> 3-Deoxy-D-manno-octulosonate + Orthophosphate (R03350, EC 3.1.3.45). Catalysed by 3-deoxy-D-manno-octulosonate 8-phosphate phosphatase (KDO 8-P phosphatase): BW23_2098.
Step 4: 3-Deoxy-D-manno-octulosonate => CMP-3-deoxy-D-manno-octulosonate. CTP + 3-Deoxy-D-manno-octulosonate <=> Diphosphate + CMP-3-deoxy-D-manno-octulosonate (R03351, EC 2.7.7.38). Catalysed by 3-deoxy-manno-octulosonate cytidylyltransferase (CMP-KDO synthetase): kdsB (BW23_2339).

## Reaction sequence 3
Step 1: D-Glucose 1-phosphate => dTDP-glucose. dTTP + D-Glucose 1-phosphate <=> Diphosphate + dTDP-glucose (R02328, EC 2.7.7.24). Catalysed by glucose-1-phosphate thymidylyltransferase: rfbA (BW23_860).
Step 2: dTDP-glucose => dTDP-4-oxo-6-deoxy-D-glucose. dTDP-glucose <=> dTDP-4-oxo-6-deoxy-D-glucose + H2O (R06513, EC 4.2.1.46). Catalysed by dTDP-glucose 4,6-dehydratase: rfbB (BW23_861).
Step 3: dTDP-4-oxo-6-deoxy-D-glucose <=> dTDP-4-dehydro-beta-L-rhamnose (R06514, EC 5.1.3.13). Catalysed by dTDP-4-dehydrorhamnose 3,5-epimerase: rfbC (BW23_859).
Step 4: dTDP-4-dehydro-beta-L-rhamnose => dTDP-L-rhamnose. dTDP-L-rhamnose + NADP+ <=> dTDP-4-dehydro-beta-L-rhamnose + NADPH + H+ (R02777, EC 1.1.1.133). Catalysed by dTDP-4-dehydrorhamnose reductase: rfbD (BW23_858).

## Reaction sequence 4
Step 1: UDP-N-acetyl-alpha-D-glucosamine => UDP-N-acetyl-2-amino-2-deoxy-D-glucuronate. UDP-N-acetyl-alpha-D-glucosamine + 2 NAD+ + H2O <=> UDP-N-acetyl-2-amino-2-deoxy-D-glucuronate + 2 NADH + 2 H+ (R00421, EC 1.1.1.136). Catalysed by UDP-N-acetyl-D-glucosamine/UDP-N-acetyl-D-galactosamine dehydrogenase: BW23_5921.
Step 2: UDP-N-acetyl-2-amino-2-deoxy-D-glucuronate <=> UDP-N-acetyl-D-galactosaminuronic acid (R08706, EC 5.1.3.45). Catalysed by UDP-N-acetylglucosamine/UDP-N-acetyl-alpha-D-glucosaminouronate 4-epimerase: BW23_5922.
Step 3: From the substrate of step 1: UDP-N-acetyl-alpha-D-glucosamine <=> UDP-N-acetyl-D-galactosamine (R00418, EC 5.1.3.7). Catalysed by UDP-N-acetylglucosamine/UDP-N-acetyl-alpha-D-glucosaminouronate 4-epimerase: BW23_5922.
Step 4: UDP-N-acetyl-D-galactosamine => UDP-N-acetyl-D-galactosaminuronic acid. UDP-N-acetyl-D-galactosamine + 2 NAD+ + H2O <=> UDP-N-acetyl-D-galactosaminuronic acid + 2 NADH + 2 H+ (R06894, EC 1.1.1.-). Catalysed by UDP-N-acetyl-D-glucosamine/UDP-N-acetyl-D-galactosamine dehydrogenase: BW23_5921.

## Reaction sequence 5
Step 1: D-Fructose 6-phosphate => D-Mannose 6-phosphate. D-Mannose 6-phosphate <=> D-Fructose 6-phosphate (R00772, EC 5.3.1.8). Catalysed by mannose-1-phosphate guanylyltransferase / mannose-6-phosphate isomerase: BW23_4572, BW23_857.
Step 2: D-Mannose 6-phosphate <=> D-Mannose 1-phosphate (R01818, EC 5.4.2.8). Catalysed by phosphomannomutase / phosphoglucomutase: BW23_833.
Step 3: D-Mannose 1-phosphate <=> GDP-mannose. GTP + D-Mannose 1-phosphate <=> Diphosphate + GDP-mannose (R00885, EC 2.7.7.13). Catalysed by mannose-1-phosphate guanylyltransferase / mannose-6-phosphate isomerase: BW23_4572, BW23_857.
Step 4: GDP-mannose => GDP-4-dehydro-6-deoxy-D-mannose. GDP-mannose <=> GDP-4-dehydro-6-deoxy-D-mannose + H2O (R00888, EC 4.2.1.47). Catalysed by GDPmannose 4,6-dehydratase: gmd (BW23_4730), gmd (BW23_853).
Step 5: GDP-4-dehydro-6-deoxy-D-mannose => GDP-4-amino-4,6-dideoxy-alpha-D-mannose. GDP-4-amino-4,6-dideoxy-alpha-D-mannose + 2-Oxoglutarate <=> GDP-4-dehydro-6-deoxy-D-mannose + L-Glutamate (R10460, EC 2.6.1.102). Catalysed by perosamine synthetase: BW23_864.

## Reaction sequence 6
Step 1: GDP-mannose => GDP-4-dehydro-6-deoxy-D-mannose. Reaction R00888 (gmd), as in step 4 of reaction sequence 5.
Step 2: GDP-4-dehydro-6-deoxy-D-mannose => GDP-6-deoxy-D-talose. GDP-6-deoxy-D-talose + NAD+ <=> GDP-4-dehydro-6-deoxy-D-mannose + NADH + H+ (R03396, EC 1.1.1.135). Catalysed by GDP-6-deoxy-D-talose 4-dehydrogenase: BW23_4729, BW23_852. Alternatively: GDP-6-deoxy-D-talose + NADP+ <=> GDP-4-dehydro-6-deoxy-D-mannose + NADPH + H+ (R03398, EC 1.1.1.135). Catalysed by GDP-6-deoxy-D-talose 4-dehydrogenase: BW23_4729, BW23_852.

## Reaction sequence 7 (genes listed for only part of it)
Step 1: UDP-glucose => UDP-glucuronate. UDP-glucose + H2O + 2 NAD+ <=> UDP-glucuronate + 2 NADH + 2 H+ (R00286, EC 1.1.1.22). Catalysed by UDPglucose 6-dehydrogenase: BW23_4574, BW23_683.
Step 2: UDP-glucuronate => UDP-L-Ara4O. Reaction R07658. No gene is listed for this step.
Step 3: UDP-L-Ara4O => UDP-L-Ara4N. Reaction R07659. No gene is listed for this step.
Step 4: UDP-L-Ara4N => UDP-L-Ara4FN. Reaction R07660. No gene is listed for this step.
Step 5: UDP-L-Ara4FN => Undecaprenyl phosphate alpha-L-Ara4FN. UDP-L-Ara4FN + di-trans,poly-cis-Undecaprenyl phosphate <=> Undecaprenyl phosphate alpha-L-Ara4FN + UDP (R07661, EC 2.4.2.53). Catalysed by undecaprenyl-phosphate 4-deoxy-4-formamido-L-arabinose transferase: BW23_3132.
Step 6: Undecaprenyl phosphate alpha-L-Ara4FN => Undecaprenyl phosphate alpha-L-Ara4N. Undecaprenyl phosphate alpha-L-Ara4FN + H2O <=> Undecaprenyl phosphate alpha-L-Ara4N + Formate (R07662, EC 3.5.1.-). Catalysed by undecaprenyl phosphate-alpha-L-ara4FN deformylase: BW23_3129.

## Reaction sequence 8 (genes listed for only part of it)
Step 1: Sedoheptulose 7-phosphate <=> D-glycero-alpha-D-manno-Heptose 7-phosphate (R09769, EC 5.3.1.28). Catalysed by D-sedoheptulose 7-phosphate isomerase: BW23_1467.
Step 2: D-glycero-alpha-D-manno-Heptose 7-phosphate => D-glycero-alpha-D-manno-Heptose 1,7-bisphosphate. Reaction R09770. No gene is listed for this step.
Step 3: D-glycero-alpha-D-manno-Heptose 1,7-bisphosphate => D-glycero-alpha-D-manno-Heptose 1-phosphate. D-glycero-alpha-D-manno-Heptose 1,7-bisphosphate + H2O <=> D-glycero-alpha-D-manno-Heptose 1-phosphate + Orthophosphate (R09771, EC 3.1.3.83). Catalysed by D-glycero-D-manno-heptose 1,7-bisphosphate phosphatase: BW23_2196.
Step 4: D-glycero-alpha-D-manno-Heptose 1-phosphate => GDP-D-glycero-alpha-D-manno-heptose. Reaction R09772. No gene is listed for this step.

## Further reactions
  CDP-4-dehydro-6-deoxy-D-glucose => CDP-4-dehydro-3,6-dideoxy-D-glucose. CDP-4-dehydro-3,6-dideoxy-D-glucose + NAD+ + H2O <=> CDP-4-dehydro-6-deoxy-D-glucose + NADH + H+ (R03391, EC 1.17.1.1). Catalysed by CDP-4-dehydro-6-deoxyglucose reductase, E3: BW23_2396.
  CDP-4-dehydro-6-deoxy-D-glucose => CDP-4-dehydro-3,6-dideoxy-D-glucose. CDP-4-dehydro-3,6-dideoxy-D-glucose + NADP+ + H2O <=> CDP-4-dehydro-6-deoxy-D-glucose + NADPH + H+ (R03392, EC 1.17.1.1). Catalysed by CDP-4-dehydro-6-deoxyglucose reductase, E3: BW23_2396.
  dTDP-4-oxo-6-deoxy-D-glucose => dTDP-4-amino-4,6-dideoxy-D-galactose. dTDP-4-amino-4,6-dideoxy-D-galactose + 2-Oxoglutarate <=> dTDP-4-oxo-6-deoxy-D-glucose + L-Glutamate (R04438, EC 2.6.1.59). Catalysed by dTDP-4-amino-4,6-dideoxygalactose transaminase: wecE (BW23_1526).
  UDP-N-acetyl-alpha-D-glucosamine <=> UDP-N-acetyl-D-mannosamine (R00420, EC 5.1.3.14). Catalysed by UDP-N-acetylglucosamine 2-epimerase (non-hydrolysing): BW23_1692, BW23_5260.
  D-Glucose 1-phosphate <=> UDP-glucose. UTP + D-Glucose 1-phosphate <=> Diphosphate + UDP-glucose (R00289, EC 2.7.7.9). Catalysed by UTP--glucose-1-phosphate uridylyltransferase: galU (BW23_306), galU (BW23_4737).
  N-Acetyl-alpha-D-glucosamine 1-phosphate => UDP-N-acetyl-alpha-D-glucosamine. UTP + N-Acetyl-alpha-D-glucosamine 1-phosphate <=> Diphosphate + UDP-N-acetyl-alpha-D-glucosamine (R00416, EC 2.7.7.23). Catalysed by bifunctional UDP-N-acetylglucosamine pyrophosphorylase / glucosamine-1-phosphate N-acetyltransferase: glmU (BW23_1902).

## Compounds on the reference map, across all species
UDP-glucose; UDP-N-acetyl-alpha-D-glucosamine; UDP-alpha-D-galactose; D-Fructose 6-phosphate; GDP-mannose; D-Glucose 1-phosphate; CMP-N-acetylneuraminate; UDP-glucuronate; UDP-N-acetyl-D-galactosamine; N-Acetylneuraminate; D-Mannose 6-phosphate; GDP-L-fucose; CDP-glucose; UDP-D-galacturonate; D-Mannose 1-phosphate; N-Acetyl-D-mannosamine; dTDP-4-dehydro-beta-L-rhamnose; dTDP-glucose; UDP-N-acetyl-D-mannosamine; CDP-4-dehydro-6-deoxy-D-glucose; GDP-4-dehydro-6-deoxy-D-mannose; CDP-abequose; UDP-L-iduronate; GDP-6-deoxy-D-talose; GDP-6-deoxy-D-mannose; dTDP-6-deoxy-beta-L-talose; dTDP-L-rhamnose; CDP-3,6-dideoxy-D-glucose; CDP-3,6-dideoxy-D-mannose; UDP-alpha-D-galactofuranose; dTDP-4-amino-4,6-dideoxy-D-glucose; CDP-4-dehydro-3,6-dideoxy-D-glucose; dTDP-4-amino-4,6-dideoxy-D-galactose; N-Acetyl-alpha-D-glucosamine 1-phosphate; UDP-N-acetyl-2-amino-2-deoxy-D-glucuronate; UDP-2-acetamido-4-dehydro-2,6-dideoxyglucose; UDP-2-acetamido-4-amino-2,4,6-trideoxy-alpha-D-glucose; dTDP-4-acetamido-4,6-dideoxy-D-glucose; UDP-N-acetyl-D-mannosaminouronate; dTDP-D-fucose; dTDP-4-oxo-6-deoxy-D-glucose; dTDP-3-oxo-6-deoxy-D-glucose; dTDP-3-amino-3,6-dideoxy-D-glucose; UDP-N-acetyl-D-galactosaminuronic acid; CDP-4-dehydro-3,6-dideoxy-D-glucose epimer; CDP-ascarylose; UDP-2,3-diacetamido-2,3-dideoxy-alpha-D-glucuronate; UDP-2,3-diacetamido-2,3-dideoxy-alpha-D-mannuronate; UDP-2-acetamido-2,6-dideoxy-beta-L-arabino-hexos-4-ulose; dTDP-3-amino-3,6-dideoxy-alpha-D-galactopyranose; dTDP-3-dehydro-6-deoxy-alpha-D-galactopyranose; UDP-4-amino-4,6-dideoxy-N-acetyl-beta-L-altrosamine; UDP-2,4-bis(acetamido)-2,4,6-trideoxy-beta-L-altropyranose; 2,4-Bis(acetamido)-2,4,6-trideoxy-beta-L-altropyranose; Pseudaminic acid; CMP-pseudaminic acid; dTDP-3-acetamido-3,6-dideoxy-alpha-D-galactopyranose; UDP-2-acetamido-3-amino-2,3-dideoxy-alpha-D-glucuronate; UDP-2-acetamido-2-deoxy-alpha-D-ribo-hex-3-uluronate; dTDP-4-acetamido-4,6-dideoxy-alpha-D-galactose; GDP-4-dehydro-3,6-dideoxy-alpha-D-mannose; GDP-beta-L-colitose; GDP-4-amino-4,6-dideoxy-alpha-D-mannose; GDP-4-acetamido-4,6-dideoxy-alpha-D-mannose; dTDP-alpha-D-fucofuranose; UDP-2-acetamido-2,6-dideoxy-beta-L-talose; UDP-2-acetamido-2,6-dideoxy-beta-L-lyxo-4-hexulose; UDP-N-acetyl-beta-L-fucosamine; UDP-2-acetamido-2-deoxy-alpha-D-galacturonamide; UDP-2,3-dideoxy-2-acetamido-3-acetamidino-alpha-D-mannuronic acid; UDP-2-acetamido-4-(D-alanylamino)-2,4,6-trideoxy-alpha-D-glucopyranose; UDP-2-acetamido-4-(D-alanylamino)-2,4,6-trideoxy-alpha-D-mannopyranose; 2-Acetamido-4-(D-alanylamino)-2,4,6-trideoxy-D-mannopyranose; 5-N-Acetyl-7-N-(D-alanyl)-legionaminic acid; CMP-5-N-acetyl-7-N-(D-alanyl)-legionaminic acid; UDP-2,4-diacetamido-2,4,6-trideoxy-beta-L-idose; UDP-2,4-diacetamido-2,4,6-trideoxy-beta-L-gulose; 2,4-Diacetamido-2,4,6-trideoxy-beta-L-gulose; 5,7-Diacetamido-3,5,7,9-tetradeoxy-L-glycero-D-galacto-non-2-ulosonic acid; CMP-5,7-diacetamido-3,5,7,9-tetradeoxy-L-glycero-D-galacto-non-2-ulosonic acid; dTDP-3-acetamido-3,6-dideoxy-alpha-D-glucose; UDP-2-acetamido-2,6-dideoxy-beta-L-mannose; UDP-2-acetamido-2,6-dideoxy-beta-L-glucose; UDP-2-acetamido-2,6-dideoxy-alpha-D-galactose; UDP-2-acetamido-2,6-dideoxy-alpha-D-glucose; UDP-2,6-dideoxy-2-acetamidino-beta-L-galactose; UDP-4-amino-4,6-dideoxy-N-acetyl-beta-L-idosamine; GDP-N-formyl-alpha-D-perosamine; UDP-2-acetamido-4-amino-2,4,6-trideoxy-D-galactose; UDP-2-acetamido-2-deoxy-L-altruronic acid

The pathway described above: O-Antigen nucleotide sugar biosynthesis - Burkholderia ubonensis
KEGG pathway bub00541
Class: Metabolism > Glycan biosynthesis and metabolism

The O-antigen is a repetitive glycan polymer with a repeat unit of two to six sugar residues, and comprises the outermost and immunogenic domain of the lipopolysaccharide (map00540). Most of the sugar residues are derived from nucleotide sugars and the genes for their biosynthesis seem to be well conserved among Gram-negative bacterial species. They include UDP-sugars synthesized from Glc-1P via UDP-Glc or from GlcNAc-1P via UDP-GlcNAc, GDP-sugars synthesized from Fru-6P via GDP-Man, and dTDP-sugars and CDP-sugars synthesized from Glc-1P via dTDP-Glc and CDP-Glc, respectively. CMP-sugars are also synthesized from UDP-GlcNAc. The O-antigen nucleotide sugar biosynthesis genes often form gene clusters with glycosyltransferase genes and other processing genes such as for translocation and polymerization.

## Modules complete in this genome
  CMP-KDO biosynthesis, ribulose-5P => CMP-KDO (M00063)
  ADP-LDmanHep biosynthesis, sedoheptulose-7P => ADP-LDmanHep (M00064)
  dTDP-L-Rha biosynthesis, Glc-1P => dTDP-L-Rha (M00793)
  UDP-GalNAcA biosynthesis, UDP-GlcNAc => UDP-GalNAcA (M01036)
  GDP-D-Rha4N biosynthesis, Fru-6P => GDP-D-Rha4N (M01006)
  GDP-6-deoxy-Tal biosynthesis, GDP-Man => GDP-6-deoxy-Tal (M01019)

## Related pathways
  Amino sugar and nucleotide sugar metabolism
